Organism: Actinokineospora alba. Proteins placed by automatic annotation (unreviewed entries).

Member: glucose-1-phosphate adenylyltransferase (EC 2.7.7.27). Genes: glgC (SAMN05192558_10823, A0A1H0RM74)
  alpha-D-glucose 1-phosphate + ATP + H(+) = ADP-alpha-D-glucose + diphosphate [RHEA:12120]
Member: maltokinase (EC 2.7.1.175). Genes: SAMN05192558_102221 (A0A1H0HQV4), SAMN05192558_110153 (A0A1H0TSK1)
  D-maltose + ATP = alpha-maltose 1-phosphate + ADP + H(+) [RHEA:31915]
Other members. Genes: glgB (SAMN05192558_102219, A0A1H0HQP3), glgB (SAMN05192558_110154, A0A1H0TRT1)

Pathway: glycogen biosynthesis (glycan biosynthesis) in Actinokineospora alba.
